# K4C6Y9
Organism: Solanum lycopersicum

Receptors in cell-cell communication lists:
HT1: listed by PlantPhoneDB; from orthologs
K4BE88: listed by PlantPhoneDB; from orthologs
K4BNZ9: listed by PlantPhoneDB; from orthologs